Streptomycin biosynthesis - Kalymmatonema gypsitolerans
KEGG pathway scys00521
Organism: Kalymmatonema gypsitolerans (Prokaryotes > Bacteria > Cyanobacteriota > Kalymmatonema)
Derived from the reference map by orthology, which does not show that the pathway is active here.
Class: Metabolism > Biosynthesis of other secondary metabolites

Streptomycin is an aminocyclitol-aminoglycoside antibiotic produced by Streptomyces griseus. Streptomycin consists of aminocyclitol (streptidine), 6-deoxyhexose (streptose), and N-methyl-L-glucosamine moieties, which are formed by independent biosynthetic pathways. All of the moieties are derived from D-glucose. The streptidine moiety is synthesized via myo-inositol, which is then oxidized at C-1 and transaminated to give scyllo-inosamine. After phosphorylation, the compound is transamidinated by arginine. The same procedure is repeated at the C-3 position. The streptose moiety is made from D-glucose via a dTDP-glucose pathway. The exact biosynthetic route for the N-methyl-L-glucosamine moiety is unknown, though the biosynthetic gene cluster have been proposed.

## dTDP-L-Rha biosynthesis, Glc-1P => dTDP-L-Rha (module M00793, complete in this genome)
1) D-Glucose 1-phosphate => dTDP-glucose. dTTP + D-Glucose 1-phosphate <=> Diphosphate + dTDP-glucose (R02328, EC 2.7.7.24). Catalysed by glucose-1-phosphate thymidylyltransferase: rfbA_1 (NIES4073_33470), rfbA_2 (NIES4073_34790), rfbA_3 (NIES4073_70320).
2) dTDP-glucose => dTDP-4-oxo-6-deoxy-D-glucose. dTDP-glucose <=> dTDP-4-oxo-6-deoxy-D-glucose + H2O (R06513, EC 4.2.1.46). Catalysed by dTDP-glucose 4,6-dehydratase: NIES4073_33480, NIES4073_34800.
3) dTDP-4-oxo-6-deoxy-D-glucose <=> dTDP-4-dehydro-beta-L-rhamnose (R06514, EC 5.1.3.13). Catalysed by dTDP-4-dehydrorhamnose 3,5-epimerase: NIES4073_29030, NIES4073_33460, NIES4073_34780, NIES4073_50060.
4) dTDP-4-dehydro-beta-L-rhamnose => dTDP-L-rhamnose. dTDP-L-rhamnose + NADP+ <=> dTDP-4-dehydro-beta-L-rhamnose + NADPH + H+ (R02777, EC 1.1.1.133). Catalysed by dTDP-4-dehydrorhamnose reductase: NIES4073_33450, rfbD (NIES4073_34770), NIES4073_38090, NIES4073_53370.

## Further reactions
  D-Glucose 1-phosphate <=> D-Glucose 6-phosphate (R08639, EC 5.4.2.2). Catalysed by phosphoglucomutase: NIES4073_64730.
  1D-myo-Inositol 3-phosphate => myo-Inositol. 1D-myo-Inositol 3-phosphate + H2O <=> myo-Inositol + Orthophosphate (R01187, EC 3.1.3.25). Catalysed by myo-inositol-1(or 4)-monophosphatase: NIES4073_14450, NIES4073_46770.
  D-Glucose => D-Glucose 6-phosphate. ATP + D-Glucose <=> ADP + D-Glucose 6-phosphate (R00299, EC 2.7.1.2). Catalysed by glucokinase: NIES4073_04870; glucokinase: NIES4073_43650, NIES4073_81870.

## Compounds on the reference map, across all species
D-Glucose; D-Glucose 6-phosphate; D-Glucose 1-phosphate; myo-Inositol; Streptomycin; dTDP-4-dehydro-beta-L-rhamnose; 2,4,6/3,5-Pentahydroxycyclohexanone; dTDP-glucose; Streptidine 6-phosphate; Streptomycin 6-phosphate; 1-Amino-1-deoxy-scyllo-inositol; Dihydrostreptomycin 6-phosphate; 1-Amino-1-deoxy-scyllo-inositol 4-phosphate; 1-Guanidino-1-deoxy-scyllo-inositol 4-phosphate; 1D-1-Guanidino-3-amino-1,3-dideoxy-scyllo-inositol; dTDP-L-rhamnose; dTDP-L-dihydrostreptose; 1D-myo-Inositol 3-phosphate; 1-Guanidino-1-deoxy-scyllo-inositol; 1D-1-Guanidino-1-deoxy-3-dehydro-scyllo-inositol; O-(1->4)-alpha-L-Dihydrostreptosyl-streptidine 6-phosphate; NDP-N-methyl-L-glucosamine; N1-Amidinostreptamine 6-phosphate; dTDP-4-oxo-6-deoxy-D-glucose

## Modules complete in this genome
  dTDP-L-Rha biosynthesis, Glc-1P => dTDP-L-Rha (M00793)

## Drugs
  Streptomycin (INN)

## Related pathways
  Polyketide sugar unit biosynthesis
